One subsystem of EMBL GEMs Rhodococcus corynebacterioides NBRC 14404, a genome-scale metabolic model of Rhodococcus corynebacterioides NBRC 14404: 8 reactions and 12 genes.
The model file names no subsystems; reactions are grouped by the subsystem or pathway that their identifiers have in BiGG, VMH, KEGG or MetaCyc, so a group may be only a fragment of its pathway.

reaction | equation | compartment | EC | gene rule | PMID
BMNMSHS | Mycothiol (reduced) + Bimane -> 2 H+ + Bimane conjugated mycothiol (mtb) | cytosol | - | - | -
Cys-1D-myo-inositol 2-deoxy-D-glucopyranoside synthase | ATP + L-Cysteine + 1D-myo-inositol 2-deoxy-D-glucopyranoside -> AMP + 2 H+ + Diphosphate + Cys-1D-myo-inositol 2-deoxy-D-glucopyranoside | cytosol | - | mshC [WP_068151547_1] | -
CYTBD2 | 2 H+ [cytosol] + Menaquinol 8 [cytosol] + 0.5 O2 [cytosol] -> H2O [cytosol] + Menaquinone 8 [cytosol] + 2 H+ [extracellular space] | several | - | cydB [WP_068151658_1] and RC2_RS02355 [WP_068151723_1] and cydD [WP_072680985_1] and cydC [WP_072680987_1] | -
Formyl coa hydrolase | Formyl-CoA + H2O -> CoA + Formate + H+ | cytosol | 3.1.2.10 | RC2_RS12915 [WP_068152504_1] | -
MYCTR | NADP+ + 2 Mycothiol (reduced) <-> H+ + NADPH + Mycothiol (oxidized - dimer) | cytosol | - | mtr [WP_068151268_1] | -
MYCTR2 | Oxidized glutathione + 2 Mycothiol (reduced) <-> 2 Reduced glutathione + Mycothiol (oxidized - dimer) | cytosol | - | mtr [WP_068151268_1] | -
Peroxidase (multiple substrates) | Hydrogen peroxide + Methanol -> Formaldehyde + 2 H2O | cytosol | 1.11.1.7 | katG [WP_068144711_1] | -
Aldehyde dehydrogenase  formaldehyde  NAD | Formaldehyde + H2O + NAD+ -> Formate + 2 H+ + NADH | cytosol | 1.2.1.46 | RC2_RS07690 [WP_068145805_1] or RC2_RS03880 [WP_068146188_1] or RC2_RS01595 [WP_068148234_1] or RC2_RS12525 [WP_068150741_1] | -

Subsystem: Redox Metabolism